Pathway: MAPK signaling pathway - yeast - Cryptococcus bacillisporus
KEGG pathway cbas04011
Organism: Cryptococcus bacillisporus (Eukaryotes > Fungi > Basidiomycetes > Tremellomycetes)
The steps and any description are KEGG's general ones. This genome's genes are matched to them by orthology.
Class: Environmental Information Processing > Signal transduction

The S. cerevisiae genome encodes multiple MAP kinase orthologs. One (Fus3) mediates cellular response to peptide pheromones. Another (Kss1) permits adjustment to nutrient limiting conditions. A third (Hog1) is necessary for survival under hyperosmotic conditions. A fourth (Slt2/Mpk1) is required for repair of injuries to the cell wall. As in mammalian cells, these pathways consist of a conserved module in which three kinases phosphorylate each other in sequence. The MAPK is phosphorylated by the MAPK/ERK kinase (MAPKK/MEK), which is itself phosphorylated by a MEK kinase (MAPKKK/MEKK).

Interactions and regulation (reference wiring, genes placed by orthology):
- Key: -> activation, -| inhibition, => induced expression, =| repressed expression, --- binding, -+- dissociation, ..> indirect effect, -/- lost interaction, ... state change.
- I312_103175 -| I312_103689/I312_106133
- I312_103689/I312_106133 -> the complex of I312_103686 + I312_103585; I312_103403
- I312_105383 --- I312_103689/I312_106133; the complex of I312_103686 + I312_103585
- I312_103686 -> I312_103587 (phosphorylation)
- I312_103587 -> I312_101908 (phosphorylation)
- I312_101908 -> I312_104196/I312_104216 (phosphorylation)
- I312_104196/I312_104216 -> I312_103403; I312_103570 (phosphorylation)
- I312_103570 --- I312_106628
- I312_100624 -| I312_104196/I312_104216 (dephosphorylation)
- I312_100274 -> the complex of I312_103686 + I312_103585
- I312_102215 -> I312_102014 (phosphorylation)
- I312_102014 -> I312_103462 (phosphorylation)
- I312_103462 -> I312_104363 (phosphorylation)
- I312_104363 -> I312_106200 (phosphorylation)
- I312_106200 -> I312_104474
- I312_106200 -| I312_101749 (indirect effect)
- I312_101749 -> the complex of I312_101844 + I312_100015/I312_104610 (dephosphorylation)
- I312_104474 => I312_105882
- I312_100624 -| I312_106200 (dephosphorylation)
- I312_102889/I312_103079 -> I312_104967
- I312_104967 -> I312_102014; I312_103403
- I312_103689/I312_106133 -> the complex of I312_103585 + I312_103686
- the complex of I312_103585 + I312_103686 -> I312_103587 (phosphorylation)
- I312_103587 -> I312_100944 (phosphorylation)
- I312_100944 -> I312_101702 (phosphorylation)
- I312_101702 -| I312_101625; I312_102133 (phosphorylation)
- I312_101625 -> I312_104553
- I312_102133 -| I312_104913/I312_105100
- I312_104913/I312_105100 -| the complex of I312_101844 + I312_100015/I312_104610 (phosphorylation)
- I312_100715 -> I312_100944 (phosphorylation)
- I312_101221 -| I312_101702 (dephosphorylation)
- I312_100624 -| I312_101702 (dephosphorylation)
- I312_103689/I312_106133 -> I312_103686; I312_106717
- I312_106717 -> I312_103686

Genes:
- I312_101924 (91981972): glycerol-3-phosphate dehydrogenase (NAD+) [K00006; EC 1.1.1.8]
- I312_102497 (91982544): glycerol-3-phosphate dehydrogenase (NAD+) [K00006; EC 1.1.1.8]
- I312_105882 (91985926): 1,3-beta-glucan synthase [K00706; EC 2.4.1.34]
- I312_103298 (91983343): phosphatidylinositol 4-kinase A [K00888; EC 2.7.1.67]
- I312_101339 (91981387): 1-phosphatidylinositol-4-phosphate 5-kinase [K00889; EC 2.7.1.68]
- I312_101127 (91981175): casein kinase 1 [K02218; EC 2.7.11.1]
- I312_102133 (91982181): type II protein arginine methyltransferase [K02516; EC 2.1.1.320]
- I312_101749 (91981797): M-phase inducer tyrosine phosphatase [K02555; EC 3.1.3.48]
- I312_102014 (91982062): classical protein kinase C alpha type [K02677; EC 2.7.11.13]
- I312_104913 (91984958): mitosis inhibitor protein kinase SWE1 [K03114; EC 2.7.11.1]
- I312_105100 (91985145): mitosis inhibitor protein kinase SWE1 [K03114; EC 2.7.11.1]
- I312_100766 (91980814): catalase [K03781; EC 1.11.1.6]
- I312_100802 (91980850): catalase [K03781; EC 1.11.1.6]
- I312_104196 (91984241): mitogen-activated protein kinase 1/3 [K04371; EC 2.7.11.24]
- I312_104216 (91984261): mitogen-activated protein kinase 1/3 [K04371; EC 2.7.11.24]
- I312_103689 (91983734): cell division control protein 42 [K04393]
- I312_106133 (91986176): cell division control protein 42 [K04393]
- I312_103686 (91983731): p21-activated kinase 1 [K04409; EC 2.7.11.1]
- I312_101702 (91981750): p38 MAP kinase [K04441; EC 2.7.11.24]
- I312_106200 (91986243): mitogen-activated protein kinase 7 [K04464; EC 2.7.11.24]
- I312_104967 (91985012): Ras homolog gene family, member A [K04513]
- I312_100274 (91980322): guanine nucleotide-binding protein G(I)/G(S)/G(T) subunit beta-1 [K04536]
- I312_101844 (91981892): cyclin-dependent kinase [K04563; EC 2.7.11.22]
- I312_102215 (91982263): 3-phosphoinositide dependent protein kinase-1 [K06276; EC 2.7.11.1]
- I312_106717 (91986760): 14-3-3 protein epsilon [K06630]
- I312_104553 (91984598): uncharacterized protein [K06666]
- I312_104363 (91984408): mitogen-activated protein kinase kinase [K08294; EC 2.7.12.2]
- I312_101625 (91981673): ATF/CREB family transcription factor [K09051]
- I312_106141 (91986184): E3 ubiquitin-protein ligase NEDD4 [K10591; EC 2.3.2.26]
- I312_103570 (91983615): transcription factor STE12 [K11215]
- I312_101908 (91981956): mitogen-activated protein kinase kinase [K11226; EC 2.7.12.2]
- I312_100944 (91980992): mitogen-activated protein kinase kinase [K11227; EC 2.7.12.2]
- I312_103587 (91983632): mitogen-activated protein kinase kinase kinase [K11228; EC 2.7.11.25]
- I312_103462 (91983507): mitogen-activated protein kinase kinase kinase [K11229; EC 2.7.11.25]
- I312_100715 (91980763): mitogen-activated protein kinase kinase kinase [K11230; EC 2.7.11.25]
- I312_105383 (91985428): bud emergence protein 1 [K11237]
- I312_103403 (91983448): cytokinesis protein [K11238]
- I312_106628 (91986671): pheromone receptor transcription factor [K12412]
- I312_104474 (91984519): RNA polymerase II-associated factor 1 [K15174]
- I312_101221 (91981269): protein phosphatase PTC1 [K19704; EC 3.1.3.16]
- I312_100624 (91980672): uncharacterized protein [K19806; EC 3.1.3.48]
- I312_103585 (91983630): serine/threonine-protein kinase CLA4 [K19833; EC 2.7.11.1]
- I312_102502 (91982549): GTPase-activating protein SST2 [K19838]
- I312_103175 (91983220): Rho-type GTPase-activating protein 1/2 [K19839]
- I312_102889 (91982935): RHO1 GDP-GTP exchange protein 1/2 [K19842]
- I312_103079 (91983124): RHO1 GDP-GTP exchange protein 1/2 [K19842]
- I312_106583 (91986626): protein OPY2 [K19850]
- I312_100015 (91980063): G2/mitotic-specific cyclin 2 [K23469]
- I312_104610 (91984655): G2/mitotic-specific cyclin 2 [K23469]
